# Sulfur relay system - Halanaerobium praevalens
KEGG pathway hpk04122
Organism: Halanaerobium praevalens (Prokaryotes > Bacteria > Clostridia > Halanaerobium)
Projected from a reference pathway through KEGG orthologs, so not all of it need apply to this organism.
Class: Genetic Information Processing > Folding, sorting and degradation

Interactions and regulation (reference wiring, genes placed by orthology)
* Key: -> activation, -| inhibition, => induced expression, =| repressed expression, --- binding, -+- dissociation, ..> indirect effect, -/- lost interaction, ... state change.
* Hprae_0697 [iscS]/Hprae_1785 [iscS] -> Hprae_1424 [TST]/Hprae_1831 [TST]
* Hprae_0697 [iscS]/Hprae_1785 [iscS] -> Hprae_0126 [tusA]
* Hprae_0697 [iscS]/Hprae_1785 [iscS] -> Hprae_1786 [thiI]

Genes
* Hprae_0697: aminotransferase class V [K04487; EC 2.8.1.7]
* Hprae_1785: aminotransferase class V [K04487; EC 2.8.1.7]
* Hprae_1424: Rhodanese domain protein [K01011; EC 2.8.1.1, 2.8.1.2]
* Hprae_1831: Rhodanese domain protein [K01011; EC 2.8.1.1, 2.8.1.2]
* Hprae_0126: SirA-like domain-containing protein [K04085; EC 2.8.1.-]
* Hprae_0698: tRNA (5-methylaminomethyl-2-thiouridylate)-methyltransferase [K00566; EC 2.8.1.13]
* Hprae_1786: thiamine biosynthesis/tRNA modification protein ThiI [K03151; EC 2.8.1.4]
